# Cell cycle organisation > cell cycle control > regulation > key regulator (RBR)

Organism: Sorghum bicolor
Source: MapMan bin assignment (PLAZA 5.0)

Genes assigned to this bin (4):
LOC8060923, LOC8068661, Sobic.005G138300, Sobic.006G042100

Identifier: 13.1.2.2
Parent bin: Cell cycle organisation > cell cycle control > regulation
